Organism: Paracidovorax avenae ATCC 19860. Proteins placed by automatic annotation (unreviewed entries).

Member: anhydro-N-acetylmuramic acid kinase (EC 2.7.1.170). Genes: anmK (Acav_3963, F0Q3F1)
  1,6-anhydro-N-acetyl-beta-muramate + ATP + H2O = N-acetyl-D-muramate 6-phosphate + ADP + H(+) [RHEA:24952]
Member: UDP-N-acetylmuramate L-alanyl-gamma-D-glutamyl-meso-2,6-diaminoheptanedioate ligase (EC 6.3.2.45). Genes: mpl (Acav_0785, F0Q8P0)
  UDP-N-acetyl-alpha-D-muramate + L-alanyl-gamma-D-glutamyl-meso-2,6-diaminopimelate + ATP = UDP-N-acetyl-alpha-D-muramoyl-L-alanyl-gamma-D-glutamyl-meso-2,6-diaminopimelate + ADP + phosphate + H(+) [RHEA:29563]
Other members. Genes: nagZ (Acav_1215, F0QCZ4)

Pathway: peptidoglycan recycling (cell wall biogenesis) in Paracidovorax avenae ATCC 19860.
